Organism: Zea mays CML322
Source: MaizeGDB_E2P2_CML322 E2P2 pathway table (computationally predicted pathway/genome database)

Reaction steps:
1. chorismate => prephenate (EC 5.4.99.5)
   enzyme: chorismate mutase, encoded by Zm00025ab054540, Zm00025ab157790, Zm00025ab186220, Zm00025ab243110, Zm00025ab384220
2. prephenate + L-glutamate <=> L-arogenate + 2-oxoglutarate (EC 2.6.1.79)
   no enzyme is linked to this step in the database
3. L-arogenate + NADP+ => L-tyrosine + CO2 + NADPH (EC 1.3.1.78)
   enzyme: arogenate dehydrogenase (NADP(+)), encoded by Zm00025ab398310

Genes (6): Zm00025ab054540, Zm00025ab157790, Zm00025ab186220, Zm00025ab243110, Zm00025ab384220, Zm00025ab398310

This is the pathway L-tyrosine biosynthesis II

Identifier: PWY-3461
Synonyms: pretyrosine pathway
Pathway class: L-tyrosine Biosynthesis
Linked pathways: chorismate -> chorismate biosynthesis I
Evidence in the reference record: computational

Summary (from the reference record of this pathway):
The three aromatic amino acids, tryptophan, tyrosine, and phenylalanine, derived from the common precursor chorismate, are not only constituents of proteins but also precursors of many secondary metabolites found in plants. There are two possible routes to synthesize tyrosine from the intermediate prephenate: via arogenate by the activity of prephenate aminotransferase or via p-hydroxyphenylpyruvate by the activity of prephenate dehydrogenase. The p-hydroxyphenylpyruvate route has been confirmed in many microorganisms including E.coli and yeast. However, compiling evidence suggests that many plants employ the arogenate route. The alternative p-hydroxyphenylpyruvate route cannot be completely ruled out for plants based on the facts: 1) early studies detected prephenate dehydrogenase activity in mung bean shoots[PMID 4379953], 2) the Arabidopsis arogenate dehydrogenase TyrAAT2 presents a weak prephenate dehydrogenase activity[PMID 12354106], even though the high Km for prephenate and low specific activity of prephenate dehydrogenase reaction indicates the reaction is unlikely physiologically significant. The two alternative routes have been reported co-exist in many other microorganisms. Arogenate is the branch-point and the immediate precursor for the synthesis of both tyrosine and phenylalanine. Arogenate dehydrogenase is the key enzyme channeling arogenate towards tyrosine synthesis. Its activity is strongly feedback inhibited by tyrosine. The Arabidopsis arogenate dehydrogenase is strictly NADP-dependent, whereas the maize enzyme is strictly NAD-dependent[PMID 12354106].
